Cell cycle - Caulobacter - Candidatus Filomicrobium marinum Y
KEGG pathway fiy04112
Organism: Candidatus Filomicrobium marinum Y (Prokaryotes > Bacteria > Alphaproteobacteria > Filomicrobium)
Projected from a reference pathway through KEGG orthologs, so not all of it need apply to this organism.
Class: Cellular Processes > Cell growth and death

## Interactions and regulation (reference wiring, genes placed by orthology)
  Key: -> activation, -| inhibition, => induced expression, =| repressed expression, --- binding, -+- dissociation, ..> indirect effect, -/- lost interaction, ... state change.
  BN1229_v1_1213 [pleC]/BN1229_v1_3335 [pleC] -> pleD (phosphorylation)
  BN1229_v1_1213 [pleC]/BN1229_v1_3335 [pleC] -| divK (dephosphorylation)
  divK -| BN1229_v1_3237 [cckA]
  BN1229_v1_3237 [cckA] -> BN1229_v1_0055 [chpT] (phosphorylation)
  BN1229_v1_0055 [chpT] -> ctrA (phosphorylation)
  BN1229_v1_0055 [chpT] -| BN1229_v1_2323 [cpdR] (phosphorylation)
  ctrA => divK; BN1229_v1_3977 [ftsQ]; ftsZ; BN1229_v1_3978 [ftsA]; ftsW; murG; smeIM; flp/BN1229_v1_1917 [flp]; pleD
  dnaA => dnaB/BN1229_v1_0672 [dnaB]
  lon -| smeIM
  the complex of clpP + clpX -| ctrA
  the complex of clpP + clpX -| BN1229_v1_2323 [cpdR]

## Genes
  lon (BN1229_v1_2817): DNA-binding ATP-dependent protease La [K01338; EC 3.4.21.53]
  clpP (BN1229_v1_2813): ATP-dependent Clp protease proteolytic subunit (Endopeptidase Clp) (Caseinolytic protease) (Protease Ti) (Heat shock protein F21.5) [K01358; EC 3.4.21.92]
  dnaA (BN1229_v1_1294): Chromosomal replication initiator protein DnaA [K02313]
  BN1229_v1_0672: Replicative DNA helicase [K02314; EC 5.6.2.3]
  dnaB (BN1229_v1_3150): Replicative DNA helicase [K02314; EC 5.6.2.3]
  pleD (BN1229_v1_0346): Response regulator PleD [Includes: Diguanylate cyclase] [K02488; EC 2.7.7.65]
  murG (BN1229_v1_3973): UDP-N-acetylglucosamine--N-acetylmuramyl-(pentapeptide) pyrophosphoryl-undecaprenol N-acetylglucosamine transferase [K02563; EC 2.4.1.227]
  BN1229_v1_1917: Flp/Fap pilin component family protein [K02651]
  flp (BN1229_v1_1918): Pilin protein [K02651]
  ftsZ (BN1229_v1_3979): Cell division protein FtsZ 1 [K03531]
  clpX (BN1229_v1_2816): ATP-dependent Clp protease ATP-binding subunit [K03544]
  ftsW (BN1229_v1_3972): Lipid II flippase FtsW [K03588; EC 2.4.99.28]
  BN1229_v1_3977: putative Cell division protein FtsQ [K03589]
  BN1229_v1_3978: Cell division protein ftsA [K03590]
  BN1229_v1_1213: putative Histidine kinase [K07716; EC 2.7.13.3]
  BN1229_v1_3335: Integral membrane sensor signal transduction histidine kinase [K07716; EC 2.7.13.3]
  divK (BN1229_v1_0345): Polar-differentiation response regulator DivK [K11443]
  BN1229_v1_2943: putative zinc metalloprotease R01501 [K11749; EC 3.4.24.-]
  smeIM (BN1229_v1_3877): Modification methylase SmeI [K13581; EC 2.1.1.72]
  ctrA (BN1229_v1_2542): Cell cycle response regulator CtrA [K13584]
  BN1229_v1_3237: Histidine kinase [K13587; EC 2.7.13.3]
  BN1229_v1_0055: conserved protein of unknown function [K13588]
  BN1229_v1_2323: MFS transporter [K13589]
